1-deoxy-D-xylulose 5-phosphate biosynthesis in Sphingobacterium athyrii

Class: Metabolic intermediate biosynthesis. Proteins placed by automatic annotation (unreviewed entries).

Sub-pathway: 1-deoxy-D-xylulose 5-phosphate from D-glyceraldehyde 3-phosphate and pyruvate
Step 1 of 1: 1-deoxy-D-xylulose-5-phosphate synthase (EC 2.2.1.7). Genes: dxs (DCO56_19455, A0A363NQQ1)
  D-glyceraldehyde 3-phosphate + pyruvate + H(+) = 1-deoxy-D-xylulose 5-phosphate + CO2 [RHEA:12605]
